Isopentenyl diphosphate biosynthesis via DXP pathway in Micromonospora echinofusca

Class: Isoprenoid biosynthesis. Proteins placed by automatic annotation (unreviewed entries).

Sub-pathway: isopentenyl diphosphate from 1-deoxy-D-xylulose 5-phosphate
Step 1 of 6: 1-deoxy-D-xylulose-5-phosphate reductoisomerase (EC 1.1.1.267). Genes: dxr (GA0070610_4152, A0A1C5GDF8)
  2-C-methyl-D-erythritol 4-phosphate + NADP(+) = 1-deoxy-D-xylulose 5-phosphate + NADPH + H(+) [RHEA:13717]
Step 2 of 6: 2-C-methyl-D-erythritol 4-phosphate cytidylyltransferase (EC 2.7.7.60). Genes: ispD (GA0070610_3754, A0A1C5GC79), ispD (GA0070610_6085, A0A1C5GIT9)
  2-C-methyl-D-erythritol 4-phosphate + CTP + H(+) = 4-CDP-2-C-methyl-D-erythritol + diphosphate [RHEA:13429]
Step 3 of 6: 4-(cytidine 5'-diphospho)-2-C-methyl-D-erythritol kinase (EC 2.7.1.148). Genes: ispE (GA0070610_4847, A0A1C5GFZ9)
  4-CDP-2-C-methyl-D-erythritol + ATP = 4-CDP-2-C-methyl-D-erythritol 2-phosphate + ADP + H(+) [RHEA:18437]
Step 4 of 6: 2-C-methyl-D-erythritol 2,4-cyclodiphosphate synthase (EC 4.6.1.12). Genes: ispF (GA0070610_6086, A0A1C5GIP8)
  4-CDP-2-C-methyl-D-erythritol 2-phosphate = 2-C-methyl-D-erythritol 2,4-cyclic diphosphate + CMP [RHEA:23864]
Step 5 of 6: (E)-4-hydroxy-3-methylbut-2-enyl-diphosphate synthase (flavodoxin) (EC 1.17.7.3). Genes: ispG (GA0070610_4150, A0A1C5GDN2)
  (2E)-4-hydroxy-3-methylbut-2-enyl diphosphate + oxidized [flavodoxin] + H2O + 2 H(+) = 2-C-methyl-D-erythritol 2,4-cyclic diphosphate + reduced [flavodoxin] [RHEA:43604]
Step 6 of 6: 4-hydroxy-3-methylbut-2-enyl diphosphate reductase (EC 1.17.7.4). Genes: ispH (GA0070610_4713, A0A1C5GEY4)
  dimethylallyl diphosphate + 2 oxidized [2Fe-2S]-[ferredoxin] + H2O = (2E)-4-hydroxy-3-methylbut-2-enyl diphosphate + 2 reduced [2Fe-2S]-[ferredoxin] + 2 H(+) [RHEA:24825]
  isopentenyl diphosphate + 2 oxidized [2Fe-2S]-[ferredoxin] + H2O = (2E)-4-hydroxy-3-methylbut-2-enyl diphosphate + 2 reduced [2Fe-2S]-[ferredoxin] + 2 H(+) [RHEA:24488]
